# Cell cycle organisation > mitosis and meiosis > sister chromatid separation > meiosis II spindle orientation > regulatory protein (JASON)

Organism: Zostera marina
Source: MapMan bin assignment (PLAZA 5.0)

Genes assigned to this bin (2):
- Zosma05g19790
- Zosma06g18920

Identifier: 13.3.4.6.1
Parent bin: Cell cycle organisation > mitosis and meiosis > sister chromatid separation > meiosis II spindle orientation
